Pathway: Glycolysis / Gluconeogenesis - Pseudochrobactrum algeriensis
KEGG pathway pscq00010
Organism: Pseudochrobactrum algeriensis (Prokaryotes > Bacteria > Alphaproteobacteria > Pseudochrobactrum)
Genes are placed on KEGG's reference pathway by orthology. The organism may not use every step.
Only part of this genome's gene assignments is listed here.
Class: Metabolism > Carbohydrate metabolism

Glycolysis, core module involving three-carbon compounds (module M00002, complete in this genome)
1. Glycerone phosphate <=> D-Glyceraldehyde 3-phosphate. D-Glyceraldehyde 3-phosphate <=> Glycerone phosphate (R01015, EC 5.3.1.1). Catalysed by triosephosphate isomerase (TIM): tpiA (KHQ08_08095).
2. D-Glyceraldehyde 3-phosphate <=> 3-Phospho-D-glyceroyl phosphate. D-Glyceraldehyde 3-phosphate + Orthophosphate + NAD+ <=> 3-Phospho-D-glyceroyl phosphate + NADH + H+ (R01061, EC 1.2.1.12). Catalysed by glyceraldehyde 3-phosphate dehydrogenase (phosphorylating): gap (KHQ08_15010).
3. 3-Phospho-D-glyceroyl phosphate <=> 3-Phospho-D-glycerate. ATP + 3-Phospho-D-glycerate <=> ADP + 3-Phospho-D-glyceroyl phosphate (R01512, EC 2.7.2.3). Catalysed by phosphoglycerate kinase: KHQ08_15015.
4. 3-Phospho-D-glycerate <=> 2-Phospho-D-glycerate. 2-Phospho-D-glycerate <=> 3-Phospho-D-glycerate (R01518, EC 5.4.2.11). Catalysed by 2,3-bisphosphoglycerate-dependent phosphoglycerate mutase: KHQ08_13945.
5. 2-Phospho-D-glycerate <=> Phosphoenolpyruvate. 2-Phospho-D-glycerate <=> Phosphoenolpyruvate + H2O (R00658, EC 4.2.1.11). Catalysed by enolase 1/2/3: eno (KHQ08_08330).
6. Phosphoenolpyruvate => Pyruvate. ATP + Pyruvate <=> ADP + Phosphoenolpyruvate (R00200, EC 2.7.1.40). Catalysed by pyruvate kinase: pyk (KHQ08_01340), pyk (KHQ08_15175).

Glycolysis (Embden-Meyerhof pathway), glucose => pyruvate (module M00001, partly present)
1. alpha-D-Glucose => alpha-D-Glucose 6-phosphate. ATP + alpha-D-Glucose <=> ADP + alpha-D-Glucose 6-phosphate (R01786, EC 2.7.1.2). Catalysed by glucokinase: KHQ08_13930.
2. alpha-D-Glucose 6-phosphate <=> D-Fructose 6-phosphate (R13199, EC 5.3.1.9). Catalysed by glucose-6-phosphate isomerase: pgi (KHQ08_03025).
3. D-Fructose 6-phosphate => D-Fructose 1,6-bisphosphate. Reaction R00756 or R05805.
4. D-Fructose 1,6-bisphosphate <=> Glycerone phosphate + D-Glyceraldehyde 3-phosphate. Reaction R01068.
5. Glycerone phosphate <=> D-Glyceraldehyde 3-phosphate. Reaction R01015 (tpiA), as in step 1 of module M00002.
6. D-Glyceraldehyde 3-phosphate <=> 3-Phospho-D-glyceroyl phosphate. Reaction R01061 (gap), as in step 2 of module M00002.
7. 3-Phospho-D-glyceroyl phosphate <=> 3-Phospho-D-glycerate. Reaction R01512 (KHQ08_15015), as in step 3 of module M00002.
8. 3-Phospho-D-glycerate <=> 2-Phospho-D-glycerate. Reaction R01518 (KHQ08_13945), as in step 4 of module M00002.
9. 2-Phospho-D-glycerate <=> Phosphoenolpyruvate. Reaction R00658 (eno), as in step 5 of module M00002.
10. Phosphoenolpyruvate => Pyruvate. Reaction R00200 (pyk), as in step 6 of module M00002.

Further reactions
D-Fructose 1,6-bisphosphate => D-Fructose 6-phosphate. D-Fructose 1,6-bisphosphate + H2O <=> D-Fructose 6-phosphate + Orthophosphate (R00762, EC 3.1.3.11). Catalysed by fructose-1,6-bisphosphatase II / sedoheptulose-1,7-bisphosphatase: glpX (KHQ08_11200).
Pyruvate + Thiamin diphosphate => 2-(alpha-Hydroxyethyl)thiamine diphosphate. Pyruvate + Thiamin diphosphate <=> 2-(alpha-Hydroxyethyl)thiamine diphosphate + CO2 (R00014, EC 1.2.4.1). Catalysed by pyruvate dehydrogenase E1 component subunit alpha: pdhA (KHQ08_08340).
2-(alpha-Hydroxyethyl)thiamine diphosphate + Enzyme N6-(lipoyl)lysine <=> [Dihydrolipoyllysine-residue acetyltransferase] S-acetyldihydrolipoyllysine + Thiamin diphosphate (R03270, EC 1.2.4.1). Catalysed by pyruvate dehydrogenase E1 component subunit alpha: pdhA.
Enzyme N6-(dihydrolipoyl)lysine <=> Enzyme N6-(lipoyl)lysine. Enzyme N6-(dihydrolipoyl)lysine + NAD+ <=> Enzyme N6-(lipoyl)lysine + NADH + H+ (R07618, EC 1.8.1.4). Catalysed by dihydrolipoyl dehydrogenase: lpdA (KHQ08_03535), lpdA (KHQ08_08360), KHQ08_17025.
beta-D-Glucose => beta-D-Glucose 6-phosphate. ATP + beta-D-Glucose <=> ADP + beta-D-Glucose 6-phosphate (R01600, EC 2.7.1.2). Catalysed by glucokinase: KHQ08_13930.
alpha-D-Glucose 6-phosphate <=> beta-D-Glucose 6-phosphate (R02739, EC 5.3.1.9). Catalysed by glucose-6-phosphate isomerase: pgi.
alpha-D-Glucose 6-phosphate <=> beta-D-Fructose 6-phosphate (R02740, EC 5.3.1.9). Catalysed by glucose-6-phosphate isomerase: pgi.
Pyruvate <=> Phosphoenolpyruvate. ATP + Pyruvate + Orthophosphate <=> AMP + Phosphoenolpyruvate + Diphosphate (R00206, EC 2.7.9.1). Catalysed by pyruvate, orthophosphate dikinase: ppdK (KHQ08_05740).
Acetate => Acetyl-CoA. ATP + Acetate + CoA <=> AMP + Diphosphate + Acetyl-CoA (R00235, EC 6.2.1.1). Catalysed by acetyl-CoA synthetase: KHQ08_03455, acs (KHQ08_15390).
Acetaldehyde <=> Acetate. Acetaldehyde + NAD+ + H2O <=> Acetate + NADH + H+ (R00710, EC 1.2.1.3). Catalysed by aldehyde dehydrogenase (NAD+): KHQ08_01795, KHQ08_01925, KHQ08_03480.
Acetaldehyde <=> Acetate. Acetaldehyde + NADP+ + H2O <=> Acetate + NADPH + H+ (R00711, EC 1.2.1.-). Catalysed by aldehyde dehydrogenase: KHQ08_02895.
Ethanol <=> Acetaldehyde. Ethanol + NAD+ <=> Acetaldehyde + NADH + H+ (R00754, EC 1.1.1.1). Catalysed by alcohol dehydrogenase: KHQ08_09960, KHQ08_10700; S-(hydroxymethyl)glutathione dehydrogenase / alcohol dehydrogenase: KHQ08_02550; alcohol dehydrogenase, propanol-preferring: KHQ08_02900.
D-Glucose 1-phosphate <=> alpha-D-Glucose 6-phosphate (R00959, EC 5.4.2.2). Catalysed by phosphoglucomutase: KHQ08_02230; phosphomannomutase / phosphoglucomutase: KHQ08_02870.

Modules complete in this genome
Glycolysis, core module involving three-carbon compounds (M00002)
Gluconeogenesis, oxaloacetate => fructose-6P (M00003)
